Exopolysaccharide biosynthesis - Microcystis aeruginosa
KEGG pathway mar00543
Organism: Microcystis aeruginosa (Prokaryotes > Bacteria > Cyanobacteriota > Microcystis)
Derived from the reference map by orthology, which does not show that the pathway is active here.
Class: Metabolism > Glycan biosynthesis and metabolism

Genes:
  MAE_23140: probable glycosyl transferase [K03208]
  MAE_41840: putative colanic acid biosynthesis acetyltransferase [K03818; EC 2.3.1.-]
  MAE_38790: probable glycosyl transferase [K02851; EC 2.7.8.33, 2.7.8.35]
  MAE_62420: membrane bound O-acyl transferase [K19294]
  cysE (MAE_13920): serine acetyltransferase [K00640; EC 2.3.1.30]
  MAE_41580: serine acetyltransferase [K00640; EC 2.3.1.30]
  cysE (MAE_33980): serine acetyltransferase [K00640; EC 2.3.1.30]
  cysE (MAE_45840): serine acetyltransferase [K00640; EC 2.3.1.30]
